A KEGG organism pathway
Organism: Malaciobacter canalis (Prokaryotes > Bacteria > Campylobacterota > Malaciobacter)
The steps and any description are KEGG's general ones. This genome's genes are matched to them by orthology.

## Reaction sequence 1
Step 1: L-Aspartate => 4-Phospho-L-aspartate. ATP + L-Aspartate <=> ADP + 4-Phospho-L-aspartate (R00480, EC 2.7.2.4). Catalysed by aspartate kinase: ACAN_1609, lysC (ACAN_1436).
Step 2: 4-Phospho-L-aspartate => L-Aspartate 4-semialdehyde. L-Aspartate 4-semialdehyde + Orthophosphate + NADP+ <=> 4-Phospho-L-aspartate + NADPH + H+ (R02291, EC 1.2.1.11). Catalysed by aspartate-semialdehyde dehydrogenase: asd (ACAN_1955).
Step 3: L-Aspartate 4-semialdehyde <=> L-Homoserine. L-Homoserine + NAD+ <=> L-Aspartate 4-semialdehyde + NADH + H+ (R01773, EC 1.1.1.3). Catalysed by homoserine dehydrogenase: hom (ACAN_0107). Alternatively: L-Homoserine + NADP+ <=> L-Aspartate 4-semialdehyde + NADPH + H+ (R01775, EC 1.1.1.3). Catalysed by homoserine dehydrogenase: hom.
Step 4: L-Homoserine => O-Phospho-L-homoserine. ATP + L-Homoserine <=> ADP + O-Phospho-L-homoserine (R01771, EC 2.7.1.39). Catalysed by homoserine kinase: thrB (ACAN_0391); homoserine kinase type II: ACAN_1527.
Step 5: O-Phospho-L-homoserine => L-Threonine. O-Phospho-L-homoserine + H2O <=> L-Threonine + Orthophosphate (R01466, EC 4.2.3.1). Catalysed by threonine synthase: thrC (ACAN_0422), ACAN_1239.

## Reaction sequence 2
Step 1: L-Aspartate => 4-Phospho-L-aspartate. Reaction R00480 (ACAN_1609, lysC), as in step 1 of reaction sequence 1.
Step 2: 4-Phospho-L-aspartate => L-Aspartate 4-semialdehyde. Reaction R02291 (asd), as in step 2 of reaction sequence 1.
Step 3: L-Aspartate 4-semialdehyde => L-2,4-Diaminobutanoate. L-Glutamate + L-Aspartate 4-semialdehyde <=> 2-Oxoglutarate + L-2,4-Diaminobutanoate (R06977, EC 2.6.1.76). Catalysed by diaminobutyrate-2-oxoglutarate transaminase: ectB (ACAN_1605), gabT (ACAN_1693).
Step 4: L-2,4-Diaminobutanoate => N(gamma)-Acetyldiaminobutyrate. L-2,4-Diaminobutanoate + Acetyl-CoA <=> N(gamma)-Acetyldiaminobutyrate + CoA (R06978, EC 2.3.1.178). Catalysed by L-2,4-diaminobutyric acid acetyltransferase: ectA (ACAN_1604).
Step 5: N(gamma)-Acetyldiaminobutyrate => Ectoine. N(gamma)-Acetyldiaminobutyrate <=> H2O + Ectoine (R06979, EC 4.2.1.108). Catalysed by L-ectoine synthase: ectC (ACAN_1606).

## Reaction sequence 3 (genes listed for only part of it)
Step 1: 3-Phospho-D-glycerate <=> 3-Phosphonooxypyruvate. 3-Phospho-D-glycerate + NAD+ <=> 3-Phosphonooxypyruvate + NADH + H+ (R01513, EC 1.1.1.95). Catalysed by D-3-phosphoglycerate dehydrogenase / 2-oxoglutarate reductase: serA (ACAN_0401).
Step 2: 3-Phosphonooxypyruvate <=> O-Phospho-L-serine. Reaction R04173. No gene is listed for this step.
Step 3: O-Phospho-L-serine => L-Serine. O-Phospho-L-serine + H2O <=> L-Serine + Orthophosphate (R00582, EC 3.1.3.3). Catalysed by phosphoserine phosphatase: serB (ACAN_2524).

## Further reactions
  Glycine <=> L-Serine. 5,10-Methylenetetrahydrofolate + Glycine + H2O <=> Tetrahydrofolate + L-Serine (R00945, EC 2.1.2.1). Catalysed by glycine hydroxymethyltransferase: glyA2 (ACAN_0037), glyA1 (ACAN_0851).
  L-Serine => Pyruvate. L-Serine <=> Pyruvate + Ammonia (R00220, EC 4.3.1.19). Catalysed by threonine dehydratase: ilvA (ACAN_0430).
  Ectoine => N(alpha)-Acetyl-L-2,4-diaminobutyrate. Ectoine + H2O <=> N(alpha)-Acetyl-L-2,4-diaminobutyrate (R09800, EC 3.5.4.44). Catalysed by ectoine hydrolase: doeA (ACAN_1695).
  Dihydrolipoylprotein => Lipoylprotein. Dihydrolipoylprotein + NAD+ <=> Lipoylprotein + NADH + H+ (R03815, EC 1.8.1.4). Catalysed by dihydrolipoyl dehydrogenase: lpdA (ACAN_1774).
  5-Hydroxyectoine <=> (2S,3S)-2-Acetamido-3-hydroxy-4-aminobutyrate. 5-Hydroxyectoine + H2O <=> (2S,3S)-2-Acetamido-3-hydroxy-4-aminobutyrate (R13638, EC 3.5.4.44). Catalysed by ectoine hydrolase: doeA.
  L-Threonine => 2-Oxobutanoate. L-Threonine <=> 2-Oxobutanoate + Ammonia (R00996, EC 4.3.1.19). Catalysed by threonine dehydratase: ilvA.
  L-Serine => Phosphatidylserine. CDP-diacylglycerol + L-Serine <=> CMP + Phosphatidylserine (R01800, EC 2.7.8.8). Catalysed by CDP-diacylglycerol---serine O-phosphatidyltransferase: pssA (ACAN_1484).
  L-Serine => L-Tryptophan. L-Serine + Indoleglycerol phosphate <=> L-Tryptophan + D-Glyceraldehyde 3-phosphate + H2O (R02722, EC 4.2.1.20). Catalysed by tryptophan synthase alpha chain: trpA (ACAN_2219); tryptophan synthase beta chain: trpB1 (ACAN_0869), trpB2 (ACAN_1341).
  D-Glycerate => 2-Phospho-D-glycerate. D-Glycerate + ATP <=> 2-Phospho-D-glycerate + ADP (R08572, EC 2.7.1.165). Catalysed by glycerate 2-kinase: glxK (ACAN_2390).
  2-Phospho-D-glycerate <=> 3-Phospho-D-glycerate (R01518, EC 5.4.2.12). Catalysed by 2,3-bisphosphoglycerate-independent phosphoglycerate mutase: pgm (ACAN_2341).

The pathway described above: Glycine, serine and threonine metabolism - Malaciobacter canalis
KEGG pathway acaa00260
Class: Metabolism > Amino acid metabolism

## Modules complete in this genome
  Ectoine biosynthesis, aspartate => ectoine (M00033)
  Threonine biosynthesis, aspartate => homoserine => threonine (M00018)
